Exchange and demand reactions in unclassified Acidaminococcaceae (metagenomic species pangenome msp_0869)
Subsystem of Gut microbiome atlas model msp_0869, a genome-scale metabolic model of unclassified Acidaminococcaceae (metagenomic species pangenome msp_0869). It holds 133 reactions.

Boundary reactions, boundary, both ways: Cl-; Cu2+; Mg; Ca2+; H2O; H2; Fe2+; fe3; L-Alanine; L-Arginine; L-Asparagine; L-Aspartate; L-Cysteine; L-Glutamate; L-Glutamine; L-Histidine; L-Isoleucine; L-Leucine; L-Lysine; L-Methionine; L-Phenylalanine; L-Threonine; L-Tryptophan; L-Tyrosine; L-Valine; Glycine; L-Proline; Mn2+; Co2+; Folate; H+; Zn2+; L-Serine.
Boundary reactions, boundary, closed by default: Sulfate; NH3; Nitrite; O2; H2S; Allantoin; Amylotriose; BIOT; Cytidine; Cytosine; D-Alanine; Deoxyguanosine; Deoxyinosine; Deoxyuridine; D-Serine; Glycerol; GSH; Guanine; Homocysteine; L-Inositol; Ornithine; PPi; XAN; 5'-Deoxyadenosine; BET; Calomide; Cbl; Citrate; Cys-Gly; Maltohexaose; Methanol; N-Acetyl-D-glucosamine; Putrescine; Sorbitol; Spermidine; Thiamin; Oxidized glutathione; Adenine; Nicotinamide; 4-Hydroxybenzoate; D-Glutamate; N-Acetyl-D-mannosamine; Siroheme; Pimelate; Menaquinone 7; 2-Demethylmenaquinone 8; Menaquinone 8; Ubiquinone-8; ABEE; Nicotinamide ribonucleotide; 1,2-Diacyl-sn-glycerol dioctadecanoyl; Cholesterol; Oxalate; L-Fucose; Amylose; Melitose; H2O2; Sulfite; N2.
Boundary reactions, boundary, leaves the system: Biomass; Butyrate; D-Lactate; Ethanol; Formate; L-Lactate; Propionate; CO2; Acetate; Succinate; Acetaldehyde; Choline; Acetoacetate; Formaldehyde; Fumarate; indol; Isovaleric acid.
Boundary reactions, boundary, enters the system: Phosphate; D-Glucose; Adenosine; AMP; Deoxyadenosine; Deoxycytidine; D-Ribose; Heme; HYXN; Inosine; LACT; Maltose; Niacin; Pyridoxal; Riboflavin; Sucrose; Uracil; Uridine; PAN; D-Fructose; D-Mannose; beta D-Galactose; Starch; Melibiose.